A KEGG organism pathway
Organism: Peromyscus maniculatus bairdii (prairie deer mouse) (Eukaryotes > Animals > Mammals > Rodents)
Projected from a reference pathway through KEGG orthologs, so not all of it need apply to this organism.
Only part of this genome's gene assignments is listed here.

Interactions and regulation (reference wiring, genes placed by orthology):
Key: -> activation, -| inhibition, => induced expression, =| repressed expression, --- binding, -+- dissociation, ..> indirect effect, -/- lost interaction, ... state change.
Ifng -> Psme1/Psme3
Tnf -> Psme1/Psme3
Tapbp --- Tap1/Tap2
Lgmn -> Cd74
Cd74 ... Cd74
Ctsb/Ctss/102903114 [CTSL] -> Cd74
Ciita -> Rfx5/Rfxank/Rfxap; Creb1; Nfya/Nfyb/Nfyc

Genes:
Ctsb (102906663): cathepsin B [K01363; EC 3.4.22.1]
102903114: cathepsin L [K01365; EC 3.4.22.15]
Ctss (102922702): cathepsin S [K01368; EC 3.4.22.27]
Lgmn (102904064): legumain [K01369; EC 3.4.22.34]
Tnf (102917922): tumor necrosis factor superfamily, member 2 [K03156]
Ifng (102918129): interferon gamma [K04687]
Tap1 (102913172): ATP-binding cassette, subfamily B (MDR/TAP), member 2 [K05653; EC 7.4.2.14]
Tap2 (102912551): ATP-binding cassette, subfamily B (MDR/TAP), member 3 [K05654; EC 7.4.2.14]
Creb1 (102909153): cyclic AMP-responsive element-binding protein 1 [K05870]
Cd74 (102912591): (RefSeq) HLA class II histocompatibility antigen gamma chain isoform X2 [K06505]
Psme1 (102908584): proteasome activator subunit 1 (PA28 alpha) [K06696]
Psme3 (102910512): proteasome activator subunit 3 (PA28 gamma) [K06698]
Pdia3 (102910422): protein disulfide-isomerase A3 [K08056; EC 5.3.4.1]
Calr (102904213): calreticulin [K08057]
102920093: calreticulin [K08057]
Tapbp (102910225): TAP binding protein (tapasin) [K08058]
Ifi30 (102908905): interferon, gamma-inducible protein 30 [K08059]
Ciita (102928331): (RefSeq) MHC class II transactivator isoform X1 [K08060; EC 2.7.11.1]
Rfx5 (102908943): regulatory factor X 5 [K08061]
Rfxank (102907201): regulatory factor X-associated ankyrin-containing protein [K08062]
Rfxap (102907629): regulatory factor X-associated protein [K08063]
Nfya (102928902): nuclear transcription factor Y, alpha [K08064]
Nfyb (102921038): nuclear transcription Y subunit beta [K08065]
Nfyc (102910485): nuclear transcription factor Y, gamma [K08066]
Hspa4 (102911558): heat shock 70kDa protein 4 [K09489]
Hspa5 (102915709): endoplasmic reticulum chaperone BiP [K09490; EC 5.6.1.10]
Hspa2 (102923148): (RefSeq) heat shock-related 70 kDa protein 2 [K26598]
Tapbpl (102907696): tapasin-related protein [K28445]

Name of this pathway: Antigen processing and presentation - Peromyscus maniculatus bairdii (prairie deer mouse)
KEGG pathway pmav04612
Class: Organismal Systems > Immune system
